Cell cycle organisation > cytokinesis > phragmoplast microtubule organization > microtubule-based motor protein (Kinesin-10)
Anthoceros agrestis, MapMan bin assignment (PLAZA 5.0)

Identifier: 13.4.3.4
Parent bin: Cell cycle organisation > cytokinesis > phragmoplast microtubule organization

Genes assigned to this bin (1):
- AagrBONN_evm.TU.Sc2ySwM_117.643
